Pathway: Butanoate metabolism - Wielerella bovis
KEGG pathway wbo00650
Organism: Wielerella bovis (Prokaryotes > Bacteria > Betaproteobacteria > Wielerella)
The steps and any description are KEGG's general ones. This genome's genes are matched to them by orthology.
Class: Metabolism > Carbohydrate metabolism

[Reactions]
- Propan-2-ol <=> Acetone. Propan-2-ol + NAD+ <=> Acetone + NADH + H+ (R10703, EC 1.1.1.-). Catalysed by alcohol dehydrogenase: MIS45_04650.
- Pyruvate => (S)-2-Acetolactate. (S)-2-Acetolactate + CO2 <=> 2 Pyruvate (R00226, EC 2.2.1.6). Catalysed by acetolactate synthase I/II/III large subunit: ilvB (MIS45_06295); acetolactate synthase I/III small subunit: ilvN (MIS45_06290).
- Succinyl-CoA <=> Succinate. Succinyl-CoA + Acetate <=> Acetyl-CoA + Succinate (R10343, EC 2.8.3.18). Catalysed by succinyl-CoA:acetate CoA-transferase: MIS45_04325.
